One subsystem of AGORA2 Bacillus sonorensis L12, a genome-scale metabolic model of Bacillus sonorensis L12, version 2.01: 214 reactions and 257 genes (part 2 of 2).

107. Glycyl-L-glutamate transport via ABC system
   ATP [cytosol] + Glycyl-L-glutamate [extracellular space] + H2O [cytosol] => ADP [cytosol] + Glycyl-L-glutamate [cytosol] + H+ [cytosol] + phosphate [cytosol]
   Genes: (g.31657.CDS.911 or g.31657.CDS.2662 or g.31657.CDS.292 or g.31657.CDS.3977) or (g.31657.CDS.709 or g.31657.CDS.825 or g.31657.CDS.534 or g.31657.CDS.2713) or (g.31657.CDS.2502 or g.31657.CDS.460 or g.31657.CDS.2561 or g.31657.CDS.60 or g.31657.CDS.4130) or g.31657.CDS.4457 or (g.31657.CDS.276 or g.31657.CDS.323 or g.31657.CDS.1923 or g.31657.CDS.763)
   MetaNetX MNXR66729

108. Transport of Glycylleucine by the Apical Pept1 Amino Acid Transporters
   Glycylleucine [extracellular space] + H+ [extracellular space] => Glycylleucine [cytosol] + H+ [cytosol]
   Genes: (g.31657.CDS.3977 or g.31657.CDS.2662 or g.31657.CDS.292 or g.31657.CDS.911) or (g.31657.CDS.2713 or g.31657.CDS.825 or g.31657.CDS.534 or g.31657.CDS.709) or (g.31657.CDS.2502 or g.31657.CDS.460 or g.31657.CDS.2561 or g.31657.CDS.60 or g.31657.CDS.4130) or g.31657.CDS.4457 or (g.31657.CDS.763 or g.31657.CDS.1923 or g.31657.CDS.276 or g.31657.CDS.323)
   MetaNetX MNXR100350

109. Glycyl-L-methionine transport via ABC system
   ATP [cytosol] + Glycyl-L-methionine [extracellular space] + H2O [cytosol] => ADP [cytosol] + Glycyl-L-methionine [cytosol] + H+ [cytosol] + phosphate [cytosol]
   Genes: (g.31657.CDS.911 or g.31657.CDS.3977 or g.31657.CDS.2662 or g.31657.CDS.292) or (g.31657.CDS.534 or g.31657.CDS.825 or g.31657.CDS.2713 or g.31657.CDS.709) or (g.31657.CDS.460 or g.31657.CDS.2502 or g.31657.CDS.60 or g.31657.CDS.2561 or g.31657.CDS.4130) or g.31657.CDS.4457 or (g.31657.CDS.276 or g.31657.CDS.323 or g.31657.CDS.1923 or g.31657.CDS.763)
   MetaNetX MNXR66730

110. Glycyl-L-phenylalanine transport via ABC system
   ATP [cytosol] + Glycylphenylalanine [extracellular space] + H2O [cytosol] => ADP [cytosol] + Glycylphenylalanine [cytosol] + H+ [cytosol] + phosphate [cytosol]
   Genes: (g.31657.CDS.2662 or g.31657.CDS.292 or g.31657.CDS.3977 or g.31657.CDS.911) or (g.31657.CDS.709 or g.31657.CDS.2713 or g.31657.CDS.825 or g.31657.CDS.534) or (g.31657.CDS.460 or g.31657.CDS.2502 or g.31657.CDS.60 or g.31657.CDS.2561 or g.31657.CDS.4130) or g.31657.CDS.4457 or (g.31657.CDS.763 or g.31657.CDS.323 or g.31657.CDS.276 or g.31657.CDS.1923)
   MetaNetX MNXR29610

111. Glycyl-L-proline transport via ABC system
   ATP [cytosol] + Glycylproline [extracellular space] + H2O [cytosol] => ADP [cytosol] + Glycylproline [cytosol] + H+ [cytosol] + phosphate [cytosol]
   Genes: (g.31657.CDS.911 or g.31657.CDS.3977 or g.31657.CDS.292 or g.31657.CDS.2662) or (g.31657.CDS.709 or g.31657.CDS.2713 or g.31657.CDS.825 or g.31657.CDS.534) or (g.31657.CDS.60 or g.31657.CDS.2561 or g.31657.CDS.4130 or g.31657.CDS.460 or g.31657.CDS.2502) or g.31657.CDS.4457 or (g.31657.CDS.763 or g.31657.CDS.1923 or g.31657.CDS.276 or g.31657.CDS.323)
   MetaNetX MNXR27780

112. Glycyl-L-tyrosine transport via ABC system
   ATP [cytosol] + Glycyl-L-tyrosine [extracellular space] + H2O [cytosol] => ADP [cytosol] + Glycyl-L-tyrosine [cytosol] + H+ [cytosol] + phosphate [cytosol]
   Genes: (g.31657.CDS.2662 or g.31657.CDS.292 or g.31657.CDS.3977 or g.31657.CDS.911) or (g.31657.CDS.2713 or g.31657.CDS.825 or g.31657.CDS.534 or g.31657.CDS.709) or (g.31657.CDS.60 or g.31657.CDS.2561 or g.31657.CDS.4130 or g.31657.CDS.2502 or g.31657.CDS.460) or g.31657.CDS.4457 or (g.31657.CDS.276 or g.31657.CDS.1923 or g.31657.CDS.323 or g.31657.CDS.763)
   MetaNetX MNXR29611

113. Glycine Reversible Transport via Proton Symport
   Glycine [extracellular space] + H+ [extracellular space] <=> Glycine [cytosol] + H+ [cytosol]
   Genes: 1274524.3.3078_7.peg or 1274524.3.3440_7.peg
   MetaNetX MNXR100368

114. glycine reversible transport via sodium symport
   Glycine [extracellular space] + Sodium [extracellular space] <=> Glycine [cytosol] + Sodium [cytosol]
   Genes: g.31657.CDS.1201
   MetaNetX MNXR2779

115. guanine transport in via proton symport
   Guanine [extracellular space] + H+ [extracellular space] => Guanine [cytosol] + H+ [cytosol]

116. H2O Transport via Diffusion
   H2O [extracellular space] <=> H2O [cytosol]
   MetaNetX MNXR98641

117. Heme transport via ABC system, EC 3.6.3.41
   ATP [cytosol] + H2O [cytosol] + Protoheme [extracellular space] => ADP [cytosol] + H+ [cytosol] + Protoheme [cytosol] + phosphate [cytosol]
   Genes: (g.31657.CDS.4774 or g.31657.CDS.149) and (g.31657.CDS.4389 or g.31657.CDS.831) and (g.31657.CDS.397 or g.31657.CDS.3941)
   MetaNetX MNXR76153

118. hexanesulfonate transport via ABC system
   ATP [cytosol] + H2O [cytosol] + hexanesulfonate [extracellular space] => ADP [cytosol] + H+ [cytosol] + hexanesulfonate [cytosol] + phosphate [cytosol]
   Genes: (g.31657.CDS.568 or g.31657.CDS.1556) and (g.31657.CDS.997 or g.31657.CDS.557) and (g.31657.CDS.401 or g.31657.CDS.1237)
   MetaNetX MNXR79916

119. Mercury (Hg+2) ABC transporter
   ATP [cytosol] + H2O [cytosol] + Hg2+ [cytosol] => ADP [cytosol] + H+ [cytosol] + Hg2+ [extracellular space] + phosphate [cytosol]
   Genes: g.31657.CDS.2028 or g.31657.CDS.3638 or g.31657.CDS.3486
   MetaNetX MNXR2956

120. Hydroxymethylpyrimidine transport via ABC
   4-Amino-5-hydroxymethyl-2-methylpyrimidine [extracellular space] + ATP [cytosol] + H2O [cytosol] => 4-Amino-5-hydroxymethyl-2-methylpyrimidine [cytosol] + ADP [cytosol] + H+ [cytosol] + phosphate [cytosol]
   Genes: 1274524.3.4029_28.peg or 1274524.3.4030_29.peg or 1274524.3.4031_26.peg

121. Hypoxanthine transport irreversible
   Hypoxanthine [extracellular space] => Hypoxanthine [cytosol]
   Genes: g.31657.CDS.552 or g.31657.CDS.1156

122. L-isoleucine reversible transport via proton symport
   H+ [extracellular space] + L-isoleucine [extracellular space] <=> H+ [cytosol] + L-isoleucine [cytosol]
   Genes: g.31657.CDS.3095 or g.31657.CDS.1504 or g.31657.CDS.2811
   MetaNetX MNXR3095

123. Transport of L-Isoleucine  via Sodium Symport
   L-isoleucine [extracellular space] + Sodium [extracellular space] => L-isoleucine [cytosol] + Sodium [cytosol]
   Genes: 1274524.3.1836_27.peg or 1274524.3.2182_27.peg or 1274524.3.3070_27.peg
   MetaNetX MNXR100823

124. Transport of Inositol via Proton Symport, EC 2.6.1.42
   H+ [extracellular space] + myo-inositol [extracellular space] <=> H+ [cytosol] + myo-inositol [cytosol]
   Genes: (g.31657.CDS.3597 or g.31657.CDS.3878) or g.31657.CDS.4056
   MetaNetX MNXR3112

125. Inosine Transport in via Proton Symport, Reversible
   H+ [extracellular space] + Inosine [extracellular space] <=> H+ [cytosol] + Inosine [cytosol]
   Genes: g.31657.CDS.4187 or g.31657.CDS.3132 or g.31657.CDS.4626
   MetaNetX MNXR100850

126. isethionate transport via ABC system
   ATP [cytosol] + H2O [cytosol] + Isethionic acid [extracellular space] => ADP [cytosol] + H+ [cytosol] + Isethionic acid [cytosol] + phosphate [cytosol]
   Genes: (g.31657.CDS.1556 or g.31657.CDS.568) and (g.31657.CDS.557 or g.31657.CDS.997) and (g.31657.CDS.1237 or g.31657.CDS.401)
   MetaNetX MNXR3136

127. Isoniazid permease
   Isoniazid [extracellular space] <=> Isoniazid [cytosol]

128. Lactulose transport via proton symport
   H+ [extracellular space] + Lactulose [extracellular space] <=> H+ [cytosol] + Lactulose [cytosol]

129. lactose transport via ABC system (import)
   ATP [cytosol] + H2O [cytosol] + Lactose [extracellular space] => ADP [cytosol] + H+ [cytosol] + Lactose [cytosol] + phosphate [cytosol]
   Genes: g.31657.CDS.2768 and g.31657.CDS.2553 and g.31657.CDS.2799
   MetaNetX MNXR3207

130. L-cysteate transport via ABC system
   L-cysteate(1-) [extracellular space] + ATP [cytosol] + H2O [cytosol] => L-cysteate(1-) [cytosol] + ADP [cytosol] + H+ [cytosol] + phosphate [cytosol]
   Genes: (g.31657.CDS.997 or g.31657.CDS.557) and (g.31657.CDS.568 or g.31657.CDS.1556) and (g.31657.CDS.401 or g.31657.CDS.1237)
   MetaNetX MNXR27800

131. L-leucine reversible transport via proton symport
   H+ [extracellular space] + L-leucine [extracellular space] <=> H+ [cytosol] + L-leucine [cytosol]
   Genes: g.31657.CDS.3095 or g.31657.CDS.1504 or g.31657.CDS.2811
   MetaNetX MNXR3223

132. Transport of L-Leucine via Sodium Symport
   L-leucine [extracellular space] + Sodium [extracellular space] => L-leucine [cytosol] + Sodium [cytosol]
   Genes: 1274524.3.1836_27.peg or 1274524.3.2182_27.peg or 1274524.3.3070_27.peg
   MetaNetX MNXR101056

133. L-lysine transport out via proton antiport reversible
   H+ [extracellular space] + L-lysine [cytosol] <=> H+ [cytosol] + L-lysine [extracellular space]
   Genes: g.31657.CDS.710
   MetaNetX MNXR3355

134. maltohexaose transport via ABC system
   ATP [cytosol] + H2O [cytosol] + Maltohexaose [extracellular space] => ADP [cytosol] + H+ [cytosol] + Maltohexaose [cytosol] + phosphate [cytosol]
   Genes: (g.31657.CDS.1221 or g.31657.CDS.4652) or (g.31657.CDS.4570 or g.31657.CDS.1543) or (g.31657.CDS.4140 or g.31657.CDS.1004)
   MetaNetX MNXR55687

135. Maltotriose transport via ABC system, EC 3.6.3
   ATP [cytosol] + H2O [cytosol] + maltotriose [extracellular space] => ADP [cytosol] + H+ [cytosol] + maltotriose [cytosol] + phosphate [cytosol]
   Genes: (g.31657.CDS.4570 or g.31657.CDS.1543) and (g.31657.CDS.1221 or g.31657.CDS.4652) and unknown gene and (g.31657.CDS.4140 or g.31657.CDS.1004)
   MetaNetX MNXR55689

136. maltose transport via ABC system, EC 3.6.3.19
   ATP [cytosol] + H2O [cytosol] + Maltose [extracellular space] => ADP [cytosol] + H+ [cytosol] + Maltose [cytosol] + phosphate [cytosol]
   Genes: (g.31657.CDS.4409 and g.31657.CDS.4839 and g.31657.CDS.4323) or (g.31657.CDS.872 or g.31657.CDS.3273) or (g.31657.CDS.2768 and g.31657.CDS.2553 and g.31657.CDS.2799) or ((g.31657.CDS.1221 or g.31657.CDS.4652) and (g.31657.CDS.4570 or g.31657.CDS.1543) and (g.31657.CDS.1004 or g.31657.CDS.4140))
   MetaNetX MNXR3403

137. maltose transport via PEP:Pyr PTS
   Maltose [extracellular space] + Phosphoenolpyruvate [cytosol] => Maltose 6-phosphate [cytosol] + Pyruvate [cytosol]
   Genes: (g.31657.CDS.4144 or g.31657.CDS.1457) and g.31657.CDS.2081 and (g.31657.CDS.4144 or g.31657.CDS.1457) and unknown gene
   MetaNetX MNXR3404

138. D-mannose transport via PEP:Pyr PTS
   D-Mannose [extracellular space] + Phosphoenolpyruvate [cytosol] => D-Mannose 6-phosphate [cytosol] + Pyruvate [cytosol]
   Genes: (g.31657.CDS.1769 or g.31657.CDS.1697) or ((g.31657.CDS.922 or g.31657.CDS.1515 or g.31657.CDS.1609) and (g.31657.CDS.1821 or g.31657.CDS.1609 or g.31657.CDS.1136) and unknown gene and (g.31657.CDS.1609 or g.31657.CDS.1753 or g.31657.CDS.1515) and g.31657.CDS.2081)
   MetaNetX MNXR3429

139. D-mannose transport in via proton symport reversible
   H+ [extracellular space] + D-Mannose [extracellular space] <=> H+ [cytosol] + D-Mannose [cytosol]
   Genes: g.31657.CDS.3159
   MetaNetX MNXR3431

140. L-methionyl-L-alanine transport via ABC system
   ATP [cytosol] + H2O [cytosol] + L-methionyl-L-alanine [extracellular space] => ADP [cytosol] + H+ [cytosol] + L-methionyl-L-alanine [cytosol] + phosphate [cytosol]
   Genes: (g.31657.CDS.911 or g.31657.CDS.3977 or g.31657.CDS.292 or g.31657.CDS.2662) or (g.31657.CDS.709 or g.31657.CDS.2713 or g.31657.CDS.534 or g.31657.CDS.825) or (g.31657.CDS.460 or g.31657.CDS.2502 or g.31657.CDS.4130 or g.31657.CDS.2561 or g.31657.CDS.60) or g.31657.CDS.4457 or (g.31657.CDS.763 or g.31657.CDS.276 or g.31657.CDS.1923 or g.31657.CDS.323)
   MetaNetX MNXR79907

141. D-methionine transport via ABC system
   ATP [cytosol] + H2O [cytosol] + D-Methionine [extracellular space] => ADP [cytosol] + H+ [cytosol] + D-Methionine [cytosol] + phosphate [cytosol]
   Genes: unknown gene and (g.31657.CDS.757 or g.31657.CDS.464 or g.31657.CDS.3037) and (g.31657.CDS.3713 or g.31657.CDS.412)
   MetaNetX MNXR3489

142. L-methionine S-oxide transport via ABC system
   ATP [cytosol] + H2O [cytosol] + L-Methionine Sulfoxide [extracellular space] => ADP [cytosol] + H+ [cytosol] + L-Methionine Sulfoxide [cytosol] + phosphate [cytosol]
   Genes: unknown gene and (g.31657.CDS.464 or g.31657.CDS.3037 or g.31657.CDS.757) and (g.31657.CDS.412 or g.31657.CDS.3713)
   MetaNetX MNXR3496

143. L-methionine R-oxide transport via ABC system
   ATP [cytosol] + H2O [cytosol] + L-methionine-R-sulfoxide [extracellular space] => ADP [cytosol] + H+ [cytosol] + L-methionine-R-sulfoxide [cytosol] + phosphate [cytosol]
   Genes: (g.31657.CDS.464 or g.31657.CDS.3037 or g.31657.CDS.757) and (g.31657.CDS.412 or g.31657.CDS.3713) and unknown gene
   MetaNetX MNXR27805

144. L-methionine transport via ABC system
   ATP [cytosol] + H2O [cytosol] + L-methionine [extracellular space] => ADP [cytosol] + H+ [cytosol] + L-methionine [cytosol] + phosphate [cytosol]
   Genes: 1274524.3.3280_25.peg or 1274524.3.3281_24.peg or 1274524.3.3282_23.peg or 1274524.3.4156_23.peg or 1274524.3.59_23.peg or 1274524.3.590_23.peg or 1274524.3.591_24.peg or 1274524.3.592_25.peg or 1274524.3.64_25.peg
   MetaNetX MNXR3503

145. L-methionine reversible transport via proton symport
   H+ [extracellular space] + L-methionine [extracellular space] <=> H+ [cytosol] + L-methionine [cytosol]
   Genes: 1274524.3.2999.peg

146. Menaquinone Secretion/ Uptake (Menaquinone 8)
   Menaquinone 8 [cytosol] <=> Menaquinone 8 [extracellular space]

147. mannitol transport via PEP:Pyr PTS
   D-Mannitol [extracellular space] + Phosphoenolpyruvate [cytosol] => D-Mannitol 1-phosphate [cytosol] + Pyruvate [cytosol]
   Genes: g.31657.CDS.3567 and g.31657.CDS.3556 and unknown gene and g.31657.CDS.3567 and g.31657.CDS.2081
   MetaNetX MNXR38088

148. manganese transport via ABC system, EC 3.6.3.35
   ATP [cytosol] + H2O [cytosol] + Mn2+ [extracellular space] => ADP [cytosol] + H+ [cytosol] + Mn2+ [cytosol] + phosphate [cytosol]
   Genes: g.31657.CDS.3200 and g.31657.CDS.3212 and unknown gene and g.31657.CDS.3071
   MetaNetX MNXR19986

149. manganese transport in via proton symport
   H+ [extracellular space] + Mn2+ [extracellular space] => H+ [cytosol] + Mn2+ [cytosol]
   Genes: g.31657.CDS.3083
   MetaNetX MNXR69476

150. MOPS transport via ABC system
   ATP [cytosol] + H2O [cytosol] + 3-(n-Morpholino)Propanesulfonic Acid [extracellular space] => ADP [cytosol] + H+ [cytosol] + 3-(n-Morpholino)Propanesulfonic Acid [cytosol] + phosphate [cytosol]
   Genes: (g.31657.CDS.997 or g.31657.CDS.557) and (g.31657.CDS.1556 or g.31657.CDS.568) and (g.31657.CDS.401 or g.31657.CDS.1237)
   MetaNetX MNXR79918

151. methanesulfonate transport via ABC system (periplasm)
   ATP [cytosol] + H2O [cytosol] + methanesulfonate [extracellular space] => ADP [cytosol] + H+ [cytosol] + methanesulfonate [cytosol] + phosphate [cytosol]
   Genes: (g.31657.CDS.1237 or g.31657.CDS.401) and (g.31657.CDS.568 or g.31657.CDS.1556) and (g.31657.CDS.557 or g.31657.CDS.997)
   MetaNetX MNXR3635

152. Nicotinic acid transport by proton symport reversible
   H+ [cytosol] + Nicotinate [cytosol] <=> H+ [extracellular space] + Nicotinate [extracellular space]

153. sodium transport out via proton antiport
   H+ [extracellular space] + Sodium [cytosol] => H+ [cytosol] + Sodium [extracellular space]
   Genes: (g.31657.CDS.2473 or g.31657.CDS.626 or g.31657.CDS.3649 or g.31657.CDS.587) or (g.31657.CDS.229 and (g.31657.CDS.2473 or g.31657.CDS.626 or g.31657.CDS.3649 or g.31657.CDS.587))

154. Transport of Ammonium ion, EC 3.2.1.18
   Ammonium [extracellular space] <=> Ammonium [cytosol]
   MetaNetX MNXR82602

155. nitrate transport in via proton symport
   H+ [extracellular space] + Nitrate [extracellular space] => H+ [cytosol] + Nitrate [cytosol]
   Genes: g.31657.CDS.4117 or g.31657.CDS.1755 or g.31657.CDS.1489 or g.31657.CDS.4904
   MetaNetX MNXR3846

156. nitrate transport in via nitrite antiport
   Nitrite [cytosol] + Nitrate [extracellular space] => Nitrite [extracellular space] + Nitrate [cytosol]
   Genes: 1274524.3.1142_9.peg or 1274524.3.1180_9.peg or 1274524.3.4546_18.peg or 1274524.3.4547_18.peg

157. O2 Transport (Diffusion)
   O2 [extracellular space] <=> O2 [cytosol]
   MetaNetX MNXR102090

158. Oxalate secretion by diffusion
   oxalate(2-) [cytosol] => oxalate(2-) [extracellular space]

159. Lead (Pb+2) ABC transporter
   ATP [cytosol] + H2O [cytosol] + Lead [cytosol] => ADP [cytosol] + H+ [cytosol] + Lead [extracellular space] + phosphate [cytosol]
   Genes: g.31657.CDS.2028 or g.31657.CDS.3638 or g.31657.CDS.3486
   MetaNetX MNXR94339

160. pimelate transport via diffusion, reversible
   Pimelate [extracellular space] <=> Pimelate [cytosol]

161. phosphate transport via ABC system, EC 3.6.3.27
   ATP [cytosol] + H2O [cytosol] + phosphate [extracellular space] => ADP [cytosol] + H+ [cytosol] + 2 phosphate [cytosol]
   Genes: g.31657.CDS.1771 and g.31657.CDS.1805 and (g.31657.CDS.1526 or g.31657.CDS.1443) and g.31657.CDS.1691
   MetaNetX MNXR4293

162. PIt6b irreversible
   H+ [extracellular space] + phosphate [extracellular space] => H+ [cytosol] + phosphate [cytosol]
   Genes: g.31657.CDS.2849

163. PIt7ir
   3 Sodium [extracellular space] + phosphate [extracellular space] => 3 Sodium [cytosol] + phosphate [cytosol]
   Genes: g.31657.CDS.4827 or g.31657.CDS.1834

164. Pantothenate sodium symporter
   Sodium [extracellular space] + (R)-Pantothenate [extracellular space] => Sodium [cytosol] + (R)-Pantothenate [cytosol]
   Genes: 1274524.3.1455.peg or 1274524.3.3875.peg or 1274524.3.4560.peg
   MetaNetX MNXR103054

165. Diphosphate export via proton symport
   H+ [cytosol] + Diphosphate [cytosol] => H+ [extracellular space] + Diphosphate [extracellular space]
   Genes: g.31657.CDS.2849
   MetaNetX MNXR29077

166. Na+/Proline-L Symporter
   Sodium [extracellular space] + L-proline [extracellular space] => Sodium [cytosol] + L-proline [cytosol]
   Genes: g.31657.CDS.3913 or g.31657.CDS.1181 or g.31657.CDS.4062
   MetaNetX MNXR103197

167. Pyridoxamine transport via ECF transporter
   ATP [cytosol] + H2O [cytosol] + Pyridoxamine [extracellular space] => ADP [cytosol] + H+ [cytosol] + phosphate [cytosol] + Pyridoxamine [cytosol]

168. Pyridoxine transport via ECF transporter
   ATP [cytosol] + H2O [cytosol] + Pyridoxine [extracellular space] => ADP [cytosol] + H+ [cytosol] + phosphate [cytosol] + Pyridoxine [cytosol]

169. Pyridoxal transport via ECF transporter
   ATP [cytosol] + H2O [cytosol] + Pyridoxal [extracellular space] => ADP [cytosol] + H+ [cytosol] + phosphate [cytosol] + Pyridoxal [cytosol]

170. riboflavin transport in via proton symport reversible
   H+ [extracellular space] + Riboflavin [extracellular space] <=> H+ [cytosol] + Riboflavin [cytosol]
   Genes: g.31657.CDS.338
   MetaNetX MNXR4624

171. Riboflavin Transport (ATP Dependent)
   ATP [cytosol] + H2O [cytosol] + Riboflavin [extracellular space] => ADP [cytosol] + H+ [cytosol] + phosphate [cytosol] + Riboflavin [cytosol]
   Genes: 1274524.3.441.peg
   MetaNetX MNXR104031

172. salicin transport via PEP:Pyr PTS
   Phosphoenolpyruvate [cytosol] + Salicin [extracellular space] => Pyruvate [cytosol] + Salicin 6-phosphate [cytosol]
   Genes: unknown gene and (g.31657.CDS.1828 or g.31657.CDS.4556 or g.31657.CDS.4701 or g.31657.CDS.4304) and g.31657.CDS.2081 and (g.31657.CDS.4701 or g.31657.CDS.4304 or g.31657.CDS.4556 or g.31657.CDS.1828) and (g.31657.CDS.4556 or g.31657.CDS.1828 or g.31657.CDS.4701 or g.31657.CDS.4304)
   MetaNetX MNXR55898

173. D sorbitol transport via PEPPyr PTS
   Phosphoenolpyruvate [cytosol] + D-glucitol [extracellular space] => Pyruvate [cytosol] + D-Sorbitol 6-phosphate [cytosol]
   Genes: g.31657.CDS.2081 and g.31657.CDS.3659 and g.31657.CDS.3854 and g.31657.CDS.3537 and unknown gene
   MetaNetX MNXR4785

174. L-serine reversible transport via proton symport
   H+ [extracellular space] + L-serine [extracellular space] <=> H+ [cytosol] + L-serine [cytosol]
   Genes: g.31657.CDS.3472 or g.31657.CDS.3186
   MetaNetX MNXR104352

175. sulfate transport in via proton symport
   H+ [extracellular space] + sulfate [extracellular space] <=> H+ [cytosol] + sulfate [cytosol]
   Genes: (g.31657.CDS.2210 or g.31657.CDS.1577) or (g.31657.CDS.3960 or g.31657.CDS.3558)
   MetaNetX MNXR4870

176. succinate transport via proton symport
   H+ [extracellular space] + Succinate [extracellular space] <=> H+ [cytosol] + Succinate [cytosol]
   MetaNetX MNXR4949

177. sucrose transport via PEP:Pyr PTS, EC 2.7.1.69
   Phosphoenolpyruvate [cytosol] + Sucrose [extracellular space] => Pyruvate [cytosol] + Sucrose 6-phosphate [cytosol]
   Genes: g.31657.CDS.2081 and (g.31657.CDS.3072 or g.31657.CDS.4183) and unknown gene and (g.31657.CDS.4183 or g.31657.CDS.3072)
   MetaNetX MNXR4963

178. sulfoacetate transport via ABC system
   ATP [cytosol] + H2O [cytosol] + sulfoacetate [extracellular space] => ADP [cytosol] + H+ [cytosol] + phosphate [cytosol] + sulfoacetate [cytosol]
   Genes: (g.31657.CDS.401 or g.31657.CDS.1237) and (g.31657.CDS.568 or g.31657.CDS.1556) and (g.31657.CDS.997 or g.31657.CDS.557)
   MetaNetX MNXR4964

179. sulfate transport via ABC system, EC 3.6.3.25
   ATP [cytosol] + H2O [cytosol] + sulfate [extracellular space] => ADP [cytosol] + H+ [cytosol] + phosphate [cytosol] + sulfate [cytosol]
   Genes: g.31657.CDS.2542 and g.31657.CDS.2391 and g.31657.CDS.2052 and g.31657.CDS.2271
   MetaNetX MNXR4968

180. taurine transport via ABC system, EC 3.6.3.36
   ATP [cytosol] + H2O [cytosol] + Taurine [extracellular space] => ADP [cytosol] + H+ [cytosol] + phosphate [cytosol] + Taurine [cytosol]
   Genes: (g.31657.CDS.401 or g.31657.CDS.1237) and (g.31657.CDS.997 or g.31657.CDS.557) and (g.31657.CDS.1556 or g.31657.CDS.568)
   MetaNetX MNXR4988

181. Thymidine Transport in via Proton Symport Reversible
   H+ [extracellular space] + Thymidine [extracellular space] <=> H+ [cytosol] + Thymidine [cytosol]
   Genes: g.31657.CDS.3132 or g.31657.CDS.4187 or g.31657.CDS.4626
   MetaNetX MNXR5042

182. thiamine transport via ABC system
   ATP [cytosol] + H2O [cytosol] + Thiamin [extracellular space] => ADP [cytosol] + H+ [cytosol] + phosphate [cytosol] + Thiamin [cytosol]
   Genes: 1274524.3.37_24.peg or 1274524.3.38_25.peg
   MetaNetX MNXR5051

183. Thiamine Transport in via Proton Antiport
   H+ [cytosol] + Thiamin [extracellular space] <=> H+ [extracellular space] + Thiamin [cytosol]
   Genes: g.31657.CDS.791
   MetaNetX MNXR104829

184. trehalose transport via PEP:Pyr PTS, EC 2.7.1.69
   Phosphoenolpyruvate [cytosol] + Trehalose [extracellular space] => Pyruvate [cytosol] + alpha,alpha-Trehalose 6-phosphate [cytosol]
   Genes: unknown gene and g.31657.CDS.1668 and g.31657.CDS.2081 and g.31657.CDS.1668
   MetaNetX MNXR5126

185. L-tryptophan reversible transport via proton symport
   H+ [extracellular space] + L-tryptophan [extracellular space] <=> H+ [cytosol] + L-tryptophan [cytosol]
   Genes: 1274524.3.728_18.peg
   MetaNetX MNXR5145

186. thiosulfate transport via ABC system, EC 3.6.3.25
   ATP [cytosol] + H2O [cytosol] + thiosulfate(2-) [extracellular space] => ADP [cytosol] + H+ [cytosol] + phosphate [cytosol] + thiosulfate(2-) [cytosol]
   Genes: g.31657.CDS.2052 or g.31657.CDS.2271
   MetaNetX MNXR5156

187. uracil transport in via proton symport
   H+ [extracellular space] + uracil [extracellular space] => H+ [cytosol] + uracil [cytosol]
   Genes: g.31657.CDS.791 or g.31657.CDS.2667

188. Uridine Transport in via Proton Symport Reversible
   H+ [extracellular space] + Uridine [extracellular space] <=> H+ [cytosol] + Uridine [cytosol]
   Genes: g.31657.CDS.4626 or g.31657.CDS.4187 or g.31657.CDS.3132
   MetaNetX MNXR5310

189. L-valine reversible transport via proton symport
   H+ [extracellular space] + L-valine [extracellular space] <=> H+ [cytosol] + L-valine [cytosol]
   Genes: g.31657.CDS.1504 or g.31657.CDS.2811 or g.31657.CDS.3095
   MetaNetX MNXR5323

190. L-Valine Transport in via Sodium Symport
   Sodium [extracellular space] + L-valine [extracellular space] => Sodium [cytosol] + L-valine [cytosol]
   Genes: 1274524.3.1836_27.peg or 1274524.3.2182_27.peg or 1274524.3.3070_27.peg
   MetaNetX MNXR105189

191. xanthine transport in via proton symport
   H+ [extracellular space] + Xanthine [extracellular space] => H+ [cytosol] + Xanthine [cytosol]
   Genes: 1274524.3.337.peg or 1274524.3.3828.peg

192. D-xylose transport via ABC system
   ATP [cytosol] + H2O [cytosol] + aldehydo-D-xylose [extracellular space] => ADP [cytosol] + H+ [cytosol] + phosphate [cytosol] + aldehydo-D-xylose [cytosol]
   MetaNetX MNXR79874

193. D-Xylose Reversible Transport
   aldehydo-D-xylose [extracellular space] <=> aldehydo-D-xylose [cytosol]
   Genes: (g.31657.CDS.1749 or g.31657.CDS.3144) or g.31657.CDS.1074
   MetaNetX MNXR105270

194. Major Facilitator (Mfs) Tcdb:2.A.18.6.3
   L-glutamate [extracellular space] + Sodium [extracellular space] => L-glutamate [cytosol] + Sodium [cytosol]
   Genes: g.31657.CDS.617 or g.31657.CDS.3061 or g.31657.CDS.158

195. Major Facilitator(MFS) TCDB:2.A.1.14.6
   Chloride [extracellular space] <=> Chloride [cytosol]
   MetaNetX MNXR1218

196. 7-Aminoclonazepam transport, reversible, hypothetical reaction
   7-Aminoclonazepam [extracellular space] <=> 7-Aminoclonazepam [cytosol]

197. 7-Amino Nitrozepam transport, reversible, hypothetical reaction
   7-Amino Nitrozepam [extracellular space] <=> 7-Amino Nitrozepam [cytosol]

198. Chloramphenicol transport, reversible, hypothetical reaction
   Chloramphenicol [extracellular space] <=> Chloramphenicol [cytosol]

199. Clonazepam transport, reversible, hypothetical reaction
   Clonazepam [extracellular space] <=> Clonazepam [cytosol]

200. Nitrosochloramphenicol transport, reversible, hypothetical reaction
   Nitrosochloramphenicol [extracellular space] <=> Nitrosochloramphenicol [cytosol]

201. Nitrazepam transport, reversible, hypothetical reaction
   Nitrazepam, Benzalin, Neozepam [extracellular space] <=> Nitrazepam, Benzalin, Neozepam [cytosol]

202. Copper transport via ABC system, EC 3.6.3.4
   ATP [cytosol] + Cu2+ [extracellular space] + H2O [cytosol] => ADP [cytosol] + Cu2+ [cytosol] + H+ [cytosol] + phosphate [cytosol]
   Genes: g.31657.CDS.3486 or g.31657.CDS.3638 or g.31657.CDS.2028
   MetaNetX MNXR19990

203. Copper export via ATPase, EC 3.6.3, 3.6.3.4
   ATP [cytosol] + Cu2+ [cytosol] + H2O [cytosol] => ADP [cytosol] + Cu2+ [extracellular space] + H+ [cytosol] + phosphate [cytosol]
   Genes: g.31657.CDS.3486 or g.31657.CDS.2028 or g.31657.CDS.3638
   MetaNetX MNXR19990

204. malate-H+/na1[c]-lactate antiporter
   2 H+ [extracellular space] + L-lactate [cytosol] + L-malate [extracellular space] + Sodium [cytosol] <=> 2 H+ [cytosol] + L-lactate [extracellular space] + L-malate [cytosol] + Sodium [extracellular space]
   Genes: g.31657.CDS.4243 or g.31657.CDS.3042 or g.31657.CDS.4143
   MetaNetX MNXR27803

205. L-lactate reversible transport in via proton symport irreversible
   H+ [extracellular space] + L-lactate [extracellular space] => H+ [cytosol] + L-lactate [cytosol]
   Genes: g.31657.CDS.3464 or g.31657.CDS.4837

206. Na+ lactate / malate H+ antiporter
   H+ [cytosol] + D-lactate [extracellular space] + L-malate [cytosol] + Sodium [extracellular space] <=> H+ [extracellular space] + D-lactate [cytosol] + L-malate [extracellular space] + Sodium [cytosol]
   Genes: g.31657.CDS.4143 or g.31657.CDS.4243 or g.31657.CDS.3042
   MetaNetX MNXR27595

207. na1[c]/malate symporter
   L-malate [extracellular space] + Sodium [extracellular space] <=> L-malate [cytosol] + Sodium [cytosol]
   Genes: (g.31657.CDS.4143 or g.31657.CDS.4243 or g.31657.CDS.3042) or (g.31657.CDS.1546 or g.31657.CDS.851 or g.31657.CDS.1911)
   MetaNetX MNXR27594

208. L malate transport in via proton symport
   H+ [extracellular space] + L-malate [extracellular space] => H+ [cytosol] + L-malate [cytosol]
   Genes: g.31657.CDS.1546 or g.31657.CDS.1911 or g.31657.CDS.851

209. magnesium transport via ABC system, EC 3.6.3.2
   ATP [cytosol] + H2O [cytosol] + magnesium [extracellular space] => ADP [cytosol] + H+ [cytosol] + magnesium [cytosol] + phosphate [cytosol]
   MetaNetX MNXR3513

210. magnesium transport in/out via permease (no H+)
   magnesium [cytosol] <=> magnesium [extracellular space]
   Genes: g.31657.CDS.4272 or g.31657.CDS.3596
   MetaNetX MNXR3516

211. propionate transport in via proton symport irreversible
   H+ [extracellular space] + Propionate [extracellular space] => H+ [cytosol] + Propionate [cytosol]

212. Propionate transport via proton symport reversible
   H+ [cytosol] + Propionate [cytosol] <=> H+ [extracellular space] + Propionate [extracellular space]

213. D-ribose transport out via ABC system
   ATP [cytosol] + H2O [cytosol] + D-ribose [cytosol] => ADP [cytosol] + H+ [cytosol] + phosphate [cytosol] + D-ribose [extracellular space]
   Genes: g.31657.CDS.3185 and (g.31657.CDS.3575 or g.31657.CDS.2977) and g.31657.CDS.3495 and g.31657.CDS.3354
   MetaNetX MNXR69860

214. D-ribose transport via ABC system, EC 3.6.3.17
   ATP [cytosol] + H2O [cytosol] + D-ribose [extracellular space] => ADP [cytosol] + H+ [cytosol] + phosphate [cytosol] + D-ribose [cytosol]
   Genes: g.31657.CDS.3185 and (g.31657.CDS.3575 or g.31657.CDS.2977) and g.31657.CDS.3495 and g.31657.CDS.3354
   MetaNetX MNXR69860

Subsystem: Transport, extracellular